Organism: Manihot esculenta
Source: MapMan bin assignment (MapMan store resource 540)

Basal transcription factor (8):
LOC110610293 LOC110617965 LOC110619965 LOC110621226 LOC110623687 LOC110624759 LOC110630851 manes.09g067500

Transcription factor (46):
LOC110614588, LOC110605152, manes.01g005600, manes.02g154000, LOC110609909, LOC110625123, manes.04g038700, LOC110602163, LOC110607257, LOC110616654, LOC110618644, LOC110602279, LOC110605397, LOC110613663, manes.01g005700, LOC110625899, LOC110602846, manes.04g039000, LOC110599604, LOC110619061, LOC110604947, LOC110622541, LOC110622345, LOC110612940, LOC110615293,
LOC110625845, LOC110622338, LOC110602417, LOC110602244, manes.11g124100, LOC110624451, LOC110614738, manes.11g124300, LOC110627157, LOC110618264, LOC110620865, LOC110630787, LOC110625852, LOC110605653, LOC110613684, manes.11g123800, LOC110626163, LOC110599600, LOC110630808, LOC110605607, LOC110601821

MapMan bin: RNA biosynthesis > organelle machinery > transcriptional regulation
Identifier: 15.6.2
Parent bin: RNA biosynthesis > organelle machinery
Child terms with annotated genes: RNA biosynthesis > organelle machinery > transcriptional regulation > basal transcription factor (Sigma) (8); RNA biosynthesis > organelle machinery > transcriptional regulation > transcription factor (mTERF) (46)
